Organism: Oryza sativa Kitaake
Source: MapMan bin assignment (PLAZA 5.0)

Genes assigned to this bin (1):
- OsKitaake03g401500

MapMan bin: Protein biosynthesis > ribosome biogenesis > rRNA biosynthesis > ITS2 rRNA removal > rRNA processing factor (APUM24)
Identifier: 17.1.1.9.3
Parent bin: Protein biosynthesis > ribosome biogenesis > rRNA biosynthesis > ITS2 rRNA removal
